Organism: Limosa lapponica baueri. Proteins placed by automatic annotation (unreviewed entries).

Sub-pathway: 5-phospho-alpha-D-ribose 1-diphosphate from D-ribose 5-phosphate (route I)
Step 1 of 1: ribose-phosphate diphosphokinase (EC 2.7.6.1). Genes: llap_19660 (A0A2I0T8B8), llap_9215 (A0A2I0U3D6)
  D-ribose 5-phosphate + ATP = 5-phospho-alpha-D-ribose 1-diphosphate + AMP + H(+) [RHEA:15609]

Pathway: 5-phospho-alpha-D-ribose 1-diphosphate biosynthesis (metabolic intermediate biosynthesis) in Limosa lapponica baueri.
